Protein ubiquitination in Aspergillus oryzae RIB40

Class: Protein modification. Proteins placed by automatic annotation (unreviewed entries).

Other members. Genes: AO090020000092 (Q2U535), AO090120000500 (Q2U5V2), AO090102000154 (Q2UB12), AO090012000484 (Q2UCR1), AO090012000248 (Q2UDA8), AO090023000839 (Q2UGH5), AO090003001177 (Q2UJK3), AO090001000497 (Q2UN57), AO090005001558 (Q2UPP9), AO090005000658 (Q2URX1), AO090009000684 (Q2UTL5)
